# Pyrimidine metabolism - Streptococcus cristatus
KEGG pathway soi00240
Organism: Streptococcus cristatus (Prokaryotes > Bacteria > Bacilli > Streptococcus)
Genes are placed on KEGG's reference pathway by orthology. The organism may not use every step.
Class: Metabolism > Nucleotide metabolism

## De novo pyrimidine biosynthesis, glutamine (+ PRPP) => UMP (module M00051, partly present)
1) L-Glutamine => Carbamoyl phosphate. Reaction R00575. No gene is listed for this step.
2) Carbamoyl phosphate => N-Carbamoyl-L-aspartate. Carbamoyl phosphate + L-Aspartate <=> Orthophosphate + N-Carbamoyl-L-aspartate (R01397, EC 2.1.3.2). Catalysed by aspartate carbamoyltransferase catalytic subunit: pyrB (I872_03755).
3) N-Carbamoyl-L-aspartate <=> (S)-Dihydroorotate. (S)-Dihydroorotate + H2O <=> N-Carbamoyl-L-aspartate (R01993, EC 3.5.2.3). Catalysed by dihydroorotase: pyrC (I872_02630).
4) (S)-Dihydroorotate <=> Orotate. (S)-Dihydroorotate + Fumarate <=> Orotate + Succinate (R01867, EC 1.3.98.1). Catalysed by dihydroorotate dehydrogenase (fumarate): I872_07830. Alternatively: (S)-Dihydroorotate + NAD+ <=> Orotate + H+ + NADH (R01869, EC 1.3.1.14). Catalysed by dihydroorotate dehydrogenase electron transfer subunit: I872_02595; dihydroorotate dehydrogenase (NAD+) catalytic subunit: I872_02600.
5) Orotate + 5-Phospho-alpha-D-ribose 1-diphosphate <=> Orotidine 5'-phosphate. Orotidine 5'-phosphate + Diphosphate <=> Orotate + 5-Phospho-alpha-D-ribose 1-diphosphate (R01870, EC 2.4.2.10). Catalysed by orotate phosphoribosyltransferase: pyrE (I872_02610).
6) Orotidine 5'-phosphate => UMP. Orotidine 5'-phosphate <=> UMP + CO2 (R00965, EC 4.1.1.23). Catalysed by orotidine-5'-phosphate decarboxylase: I872_02605.

## Pyrimidine deoxyribonucleotide biosynthesis, UDP => dTTP (module M00938, partly present)
1) UDP => dUDP. dUDP + Thioredoxin disulfide + H2O <=> Thioredoxin + UDP (R02018, EC 1.17.4.1). Catalysed by ribonucleoside-diphosphate reductase alpha chain: I872_02335; ribonucleoside-diphosphate reductase beta chain: nrdF (I872_02320).
2) dUDP <=> dUTP. Reaction R02331. No gene is listed for this step.
3) dUTP => dUMP. dUTP + H2O <=> dUMP + Diphosphate (R02100, EC 3.6.1.23). Catalysed by dUTP diphosphatase: dut (I872_09440).
4) dUMP => dTMP. dUMP + 5,10-Methylenetetrahydrofolate <=> Dihydrofolate + dTMP (R02101, EC 2.1.1.45). Catalysed by thymidylate synthase: thyA (I872_03065).
5) dTMP => dTDP. ATP + dTMP <=> ADP + dTDP (R02094, EC 2.7.4.9). Catalysed by dTMP kinase: tmk (I872_06275).
6) dTDP <=> dTTP. Reaction R02093. No gene is listed for this step.

## Further reactions
* UMP <=> UDP. ATP + UMP <=> ADP + UDP (R00158, EC 2.7.4.22). Catalysed by uridylate kinase: pyrH (I872_02260).
* Uracil => UMP. UMP + Diphosphate <=> Uracil + 5-Phospho-alpha-D-ribose 1-diphosphate (R00966, EC 2.4.2.9). Catalysed by uracil phosphoribosyltransferase: upp (I872_05675); pyrimidine operon attenuation protein / uracil phosphoribosyltransferase: I872_03745.
* UMP => Uridine. UMP + H2O <=> Uridine + Orthophosphate (R00963, EC 3.1.3.-). Catalysed by pyrimidine 5'-nucleotidase: I872_05150.
* Uridine => UMP. ATP + Uridine <=> ADP + UMP (R00964, EC 2.7.1.48). Catalysed by uridine kinase: I872_00475, I872_04180.
* Uridine => UMP. UTP + Uridine <=> UDP + UMP (R00967). Catalysed by uridine kinase: I872_00475, I872_04180.
* Uridine => UMP. GTP + Uridine <=> GDP + UMP (R00968, EC 2.7.1.48). Catalysed by uridine kinase: I872_00475, I872_04180.
* Uridine => UMP. ITP + Uridine <=> IDP + UMP (R00970). Catalysed by uridine kinase: I872_00475, I872_04180.
* Uridine <=> Uracil. Uridine + Orthophosphate <=> Uracil + alpha-D-Ribose 1-phosphate (R01876, EC 2.4.2.2). Catalysed by pyrimidine-nucleoside phosphorylase: I872_03540.
* Uridine => UMP. dGTP + Uridine <=> dGDP + UMP (R01880). Catalysed by uridine kinase: I872_00475, I872_04180.
* Uridine => UMP. dTTP + Uridine <=> dTDP + UMP (R02097). Catalysed by uridine kinase: I872_00475, I872_04180.
* Uridine => UMP. dCTP + Uridine <=> dCDP + UMP (R02327). Catalysed by uridine kinase: I872_00475, I872_04180.
* Uridine => UMP. dUTP + Uridine <=> dUDP + UMP (R02332). Catalysed by uridine kinase: I872_00475, I872_04180.
* dUMP => dUDP. ATP + dUMP <=> ADP + dUDP (R02098, EC 2.7.4.9). Catalysed by dTMP kinase: tmk.
* dUMP => Deoxyuridine. dUMP + H2O <=> Deoxyuridine + Orthophosphate (R02102, EC 3.1.3.-). Catalysed by pyrimidine 5'-nucleotidase: I872_05150.
* Deoxyuridine => dUMP. ATP + Deoxyuridine <=> ADP + dUMP (R02099, EC 2.7.1.21). Catalysed by thymidine kinase: I872_03290.
* Deoxyuridine <=> Uracil. Deoxyuridine + Orthophosphate <=> Uracil + 2-Deoxy-D-ribose 1-phosphate (R02484, EC 2.4.2.2). Catalysed by pyrimidine-nucleoside phosphorylase: I872_03540.
* dTMP => Thymidine. dTMP + H2O <=> Thymidine + Orthophosphate (R01569, EC 3.1.3.-). Catalysed by pyrimidine 5'-nucleotidase: I872_05150.
* Thymidine => dTMP. ATP + Thymidine <=> ADP + dTMP (R01567, EC 2.7.1.21). Catalysed by thymidine kinase: I872_03290.
* Thymidine <=> Thymine + 2-Deoxy-D-ribose 1-phosphate. Thymidine + Orthophosphate <=> Thymine + 2-Deoxy-D-ribose 1-phosphate (R01570, EC 2.4.2.2). Catalysed by pyrimidine-nucleoside phosphorylase: I872_03540.
* dTTP => dTMP. dTTP + H2O <=> dTMP + Diphosphate (R11323, EC 3.6.1.-). Catalysed by nucleoside triphosphate pyrophosphatase: I872_10360.
* UTP => UMP. UTP + H2O <=> UMP + Diphosphate (R00662, EC 3.6.1.-). Catalysed by nucleoside triphosphate pyrophosphatase: I872_10360.
* UTP => dUTP. UTP + Formate <=> dUTP + CO2 + H2O (R11635, EC 1.1.98.6). Catalysed by ribonucleoside-triphosphate reductase (formate): I872_09870.
* CTP => CMP. CTP + H2O <=> CMP + Diphosphate (R00515, EC 3.6.1.-). Catalysed by nucleoside triphosphate pyrophosphatase: I872_10360.
* Cytosine <=> Cytidine. Cytidine + Orthophosphate <=> Cytosine + alpha-D-Ribose 1-phosphate (R02296, EC 2.4.2.2). Catalysed by pyrimidine-nucleoside phosphorylase: I872_03540.
* Cytidine => CMP. ATP + Cytidine <=> ADP + CMP (R00513, EC 2.7.1.48). Catalysed by uridine kinase: I872_00475, I872_04180.
* CMP => Cytidine. CMP + H2O <=> Cytidine + Orthophosphate (R00511, EC 3.1.3.-). Catalysed by pyrimidine 5'-nucleotidase: I872_05150.
* Cytidine => CMP. UTP + Cytidine <=> UDP + CMP (R00516). Catalysed by uridine kinase: I872_00475, I872_04180.
* CMP <=> CDP. ATP + CMP <=> ADP + CDP (R00512, EC 2.7.4.25). Catalysed by CMP/dCMP kinase: cmk (I872_01930).
* CDP => dCDP. dCDP + Thioredoxin disulfide + H2O <=> Thioredoxin + CDP (R02024, EC 1.17.4.1). Catalysed by ribonucleoside-diphosphate reductase alpha chain: I872_02335; ribonucleoside-diphosphate reductase beta chain: nrdF.
* dCMP => dUMP. dCMP + H2O <=> dUMP + Ammonia (R01663, EC 3.5.4.12). Catalysed by dCMP deaminase: I872_01950.
* dCMP => Deoxycytidine. dCMP + H2O <=> Deoxycytidine + Orthophosphate (R01664, EC 3.1.3.-). Catalysed by pyrimidine 5'-nucleotidase: I872_05150.
* dCMP <=> dCDP. ATP + dCMP <=> ADP + dCDP (R01665, EC 2.7.4.25). Catalysed by CMP/dCMP kinase: cmk.
* Deoxycytidine => Deoxyuridine. Deoxycytidine + H2O <=> Deoxyuridine + Ammonia (R02485, EC 3.5.4.5). Catalysed by cytidine deaminase: I872_03550.
* Cytidine => CMP. GTP + Cytidine <=> GDP + CMP (R00517, EC 2.7.1.48). Catalysed by uridine kinase: I872_00475, I872_04180.
* Cytidine => CMP. dATP + Cytidine <=> dADP + CMP (R01548). Catalysed by uridine kinase: I872_00475, I872_04180.
* Cytidine => Uridine. Cytidine + H2O <=> Uridine + Ammonia (R01878, EC 3.5.4.5). Catalysed by cytidine deaminase: I872_03550.
* Cytidine => CMP. dGTP + Cytidine <=> dGDP + CMP (R02091). Catalysed by uridine kinase: I872_00475, I872_04180.
* Cytidine => CMP. dCTP + Cytidine <=> dCDP + CMP (R02371). Catalysed by uridine kinase: I872_00475, I872_04180.
* Cytidine => CMP. dUTP + Cytidine <=> dUDP + CMP (R02372). Catalysed by uridine kinase: I872_00475, I872_04180.
* CTP => dCTP. CTP + Formate <=> dCTP + CO2 + H2O (R11636, EC 1.1.98.6). Catalysed by ribonucleoside-triphosphate reductase (formate): I872_09870.
